A KEGG organism pathway
Organism: Edwardsiella ictaluri (Prokaryotes > Bacteria > Enterobacteria > Edwardsiella)
Derived from the reference map by orthology, which does not show that the pathway is active here.

[Reactions]
- 1-Hydroxymethylnaphthalene => 1-Naphthaldehyde. 1-Hydroxymethylnaphthalene + NAD+ <=> 1-Naphthaldehyde + NADH + H+ (R06917, EC 1.1.1.1). Catalysed by acetaldehyde dehydrogenase / alcohol dehydrogenase: NT01EI_1665; alcohol dehydrogenase: NT01EI_0882.
- (2-Naphthyl)methanol => 2-Naphthaldehyde. (2-Naphthyl)methanol + NAD+ <=> 2-Naphthaldehyde + NADH + H+ (R06927, EC 1.1.1.1). Catalysed by acetaldehyde dehydrogenase / alcohol dehydrogenase: NT01EI_1665; alcohol dehydrogenase: NT01EI_0882.

The pathway described above: Naphthalene degradation - Edwardsiella ictaluri
KEGG pathway eic00626
Class: Metabolism > Xenobiotics biodegradation and metabolism
